Lanosterol biosynthesis in Camellia sinensis

Class: Terpene metabolism. Proteins placed by automatic annotation (unreviewed entries).

Sub-pathway: lanosterol from farnesyl diphosphate
Step 1 of 3: squalene synthase (EC 2.5.1.21). Genes: SQS (A0A2Z5HTT9)
  2 (2E,6E)-farnesyl diphosphate + NADPH + H(+) = squalene + 2 diphosphate + NADP(+) [RHEA:32295]
  2 (2E,6E)-farnesyl diphosphate + NADH + H(+) = squalene + 2 diphosphate + NAD(+) [RHEA:32299]
Step 2 of 3: squalene monooxygenase (EC 1.14.14.17). Genes: HYC85_029110 (A0A7J7FXA7), HYC85_029603 (A0A7J7FYF8)
  squalene + reduced [NADPH--hemoprotein reductase] + O2 = (S)-2,3-epoxysqualene + oxidized [NADPH--hemoprotein reductase] + H2O + H(+) [RHEA:25282]
